One subsystem of Aeromonas_bestiarum_S23_bc23_testmultiplegenomes (TheMEMOLab/SalmonMicrobialGenomeAtlas_SMGA), a genome-scale metabolic model of Aeromonas bestiarum: 119 reactions and 106 genes.

reaction | equation | compartment | EC | gene rule | PMID
Demand for ATP, Cytosolic | ATP + H2O → ADP + H+ + phosphate | cytosol | - | - | -
DNA replication | → DNA replication | cytosol | - | Aeromonas_bestiarum_S23_bc23__testmultiplegenomes.RAST.CDS.2031 or (Aeromonas_bestiarum_S23_bc23__testmultiplegenomes.RAST.CDS.614 and Aeromonas_bestiarum_S23_bc23__testmultiplegenomes.RAST.CDS.613 and Aeromonas_bestiarum_S23_bc23__testmultiplegenomes.RAST.CDS.2480 and Aeromonas_bestiarum_S23_bc23__testmultiplegenomes.RAST.CDS.1334 and Aeromonas_bestiarum_S23_bc23__testmultiplegenomes.RAST.CDS.3672 and Aeromonas_bestiarum_S23_bc23__testmultiplegenomes.RAST.CDS.2446 and Aeromonas_bestiarum_S23_bc23__testmultiplegenomes.RAST.CDS.3669 and Aeromonas_bestiarum_S23_bc23__testmultiplegenomes.RAST.CDS.3671 and Aeromonas_bestiarum_S23_bc23__testmultiplegenomes.RAST.CDS.1462 and Aeromonas_bestiarum_S23_bc23__testmultiplegenomes.RAST.CDS.4047 and Aeromonas_bestiarum_S23_bc23__testmultiplegenomes.RAST.CDS.3838 and Aeromonas_bestiarum_S23_bc23__testmultiplegenomes.RAST.CDS.1412 and Aeromonas_bestiarum_S23_bc23__testmultiplegenomes.RAST.CDS.278 and Aeromonas_bestiarum_S23_bc23__testmultiplegenomes.RAST.CDS.426) or Aeromonas_bestiarum_S23_bc23__testmultiplegenomes.RAST.CDS.1564 or Aeromonas_bestiarum_S23_bc23__testmultiplegenomes.RAST.CDS.4333 or Aeromonas_bestiarum_S23_bc23__testmultiplegenomes.RAST.CDS.2883 | -
Protein biosynthesis | → Protein biosynthesis | cytosol | - | (Aeromonas_bestiarum_S23_bc23__testmultiplegenomes.RAST.CDS.4326 and Aeromonas_bestiarum_S23_bc23__testmultiplegenomes.RAST.CDS.3438 and Aeromonas_bestiarum_S23_bc23__testmultiplegenomes.RAST.CDS.3058 and Aeromonas_bestiarum_S23_bc23__testmultiplegenomes.RAST.CDS.1812 and Aeromonas_bestiarum_S23_bc23__testmultiplegenomes.RAST.CDS.1338 and Aeromonas_bestiarum_S23_bc23__testmultiplegenomes.RAST.CDS.3431 and Aeromonas_bestiarum_S23_bc23__testmultiplegenomes.RAST.CDS.2496 and Aeromonas_bestiarum_S23_bc23__testmultiplegenomes.RAST.CDS.3444 and Aeromonas_bestiarum_S23_bc23__testmultiplegenomes.RAST.CDS.162 and Aeromonas_bestiarum_S23_bc23__testmultiplegenomes.RAST.CDS.3982 and Aeromonas_bestiarum_S23_bc23__testmultiplegenomes.RAST.CDS.4332 and Aeromonas_bestiarum_S23_bc23__testmultiplegenomes.RAST.CDS.3427 and Aeromonas_bestiarum_S23_bc23__testmultiplegenomes.RAST.CDS.3441 and Aeromonas_bestiarum_S23_bc23__testmultiplegenomes.RAST.CDS.3777 and Aeromonas_bestiarum_S23_bc23__testmultiplegenomes.RAST.CDS.3776 and Aeromonas_bestiarum_S23_bc23__testmultiplegenomes.RAST.CDS.3428 and Aeromonas_bestiarum_S23_bc23__testmultiplegenomes.RAST.CDS.3430 and Aeromonas_bestiarum_S23_bc23__testmultiplegenomes.RAST.CDS.3972 and Aeromonas_bestiarum_S23_bc23__testmultiplegenomes.RAST.CDS.280 and Aeromonas_bestiarum_S23_bc23__testmultiplegenomes.RAST.CDS.4098 and Aeromonas_bestiarum_S23_bc23__testmultiplegenomes.RAST.CDS.830 and Aeromonas_bestiarum_S23_bc23__testmultiplegenomes.RAST.CDS.3435 and Aeromonas_bestiarum_S23_bc23__testmultiplegenomes.RAST.CDS.2786 and Aeromonas_bestiarum_S23_bc23__testmultiplegenomes.RAST.CDS.3432 and Aeromonas_bestiarum_S23_bc23__testmultiplegenomes.RAST.CDS.2885 and Aeromonas_bestiarum_S23_bc23__testmultiplegenomes.RAST.CDS.3446 and Aeromonas_bestiarum_S23_bc23__testmultiplegenomes.RAST.CDS.2785 and Aeromonas_bestiarum_S23_bc23__testmultiplegenomes.RAST.CDS.3011 and Aeromonas_bestiarum_S23_bc23__testmultiplegenomes.RAST.CDS.3448 and (Aeromonas_bestiarum_S23_bc23__testmultiplegenomes.RAST.CDS.412 or Aeromonas_bestiarum_S23_bc23__testmultiplegenomes.RAST.CDS.3167 or Aeromonas_bestiarum_S23_bc23__testmultiplegenomes.RAST.CDS.3166) and Aeromonas_bestiarum_S23_bc23__testmultiplegenomes.RAST.CDS.1342 and Aeromonas_bestiarum_S23_bc23__testmultiplegenomes.RAST.CDS.2119 and (Aeromonas_bestiarum_S23_bc23__testmultiplegenomes.RAST.CDS.345 or Aeromonas_bestiarum_S23_bc23__testmultiplegenomes.RAST.CDS.3631) and Aeromonas_bestiarum_S23_bc23__testmultiplegenomes.RAST.CDS.3433 and Aeromonas_bestiarum_S23_bc23__testmultiplegenomes.RAST.CDS.3447 and Aeromonas_bestiarum_S23_bc23__testmultiplegenomes.RAST.CDS.3973 and Aeromonas_bestiarum_S23_bc23__testmultiplegenomes.RAST.CDS.3887 and Aeromonas_bestiarum_S23_bc23__testmultiplegenomes.RAST.CDS.3506 and Aeromonas_bestiarum_S23_bc23__testmultiplegenomes.RAST.CDS.3593 and Aeromonas_bestiarum_S23_bc23__testmultiplegenomes.RAST.CDS.3983 and (Aeromonas_bestiarum_S23_bc23__testmultiplegenomes.RAST.CDS.3839 or Aeromonas_bestiarum_S23_bc23__testmultiplegenomes.RAST.CDS.1146) and Aeromonas_bestiarum_S23_bc23__testmultiplegenomes.RAST.CDS.3061 and (Aeromonas_bestiarum_S23_bc23__testmultiplegenomes.RAST.CDS.81 or Aeromonas_bestiarum_S23_bc23__testmultiplegenomes.RAST.CDS.80) and Aeromonas_bestiarum_S23_bc23__testmultiplegenomes.RAST.CDS.1145 and Aeromonas_bestiarum_S23_bc23__testmultiplegenomes.RAST.CDS.2079 and Aeromonas_bestiarum_S23_bc23__testmultiplegenomes.RAST.CDS.3041 and Aeromonas_bestiarum_S23_bc23__testmultiplegenomes.RAST.CDS.3434 and Aeromonas_bestiarum_S23_bc23__testmultiplegenomes.RAST.CDS.1098 and Aeromonas_bestiarum_S23_bc23__testmultiplegenomes.RAST.CDS.1422 and Aeromonas_bestiarum_S23_bc23__testmultiplegenomes.RAST.CDS.1439 and Aeromonas_bestiarum_S23_bc23__testmultiplegenomes.RAST.CDS.3426 and Aeromonas_bestiarum_S23_bc23__testmultiplegenomes.RAST.CDS.3440 and Aeromonas_bestiarum_S23_bc23__testmultiplegenomes.RAST.CDS.3012 and Aeromonas_bestiarum_S23_bc23__testmultiplegenomes.RAST.CDS.3439 and Aeromonas_bestiarum_S23_bc23__testmultiplegenomes.RAST.CDS.3424 and Aeromonas_bestiarum_S23_bc23__testmultiplegenomes.RAST.CDS.4097 and Aeromonas_bestiarum_S23_bc23__testmultiplegenomes.RAST.CDS.3443 and Aeromonas_bestiarum_S23_bc23__testmultiplegenomes.RAST.CDS.3013 and Aeromonas_bestiarum_S23_bc23__testmultiplegenomes.RAST.CDS.3445 and Aeromonas_bestiarum_S23_bc23__testmultiplegenomes.RAST.CDS.3450 and Aeromonas_bestiarum_S23_bc23__testmultiplegenomes.RAST.CDS.3437 and Aeromonas_bestiarum_S23_bc23__testmultiplegenomes.RAST.CDS.233 and Aeromonas_bestiarum_S23_bc23__testmultiplegenomes.RAST.CDS.3436 and Aeromonas_bestiarum_S23_bc23__testmultiplegenomes.RAST.CDS.3442 and Aeromonas_bestiarum_S23_bc23__testmultiplegenomes.RAST.CDS.3044 and Aeromonas_bestiarum_S23_bc23__testmultiplegenomes.RAST.CDS.1341 and Aeromonas_bestiarum_S23_bc23__testmultiplegenomes.RAST.CDS.3677 and Aeromonas_bestiarum_S23_bc23__testmultiplegenomes.RAST.CDS.1343 and Aeromonas_bestiarum_S23_bc23__testmultiplegenomes.RAST.CDS.1340 and Aeromonas_bestiarum_S23_bc23__testmultiplegenomes.RAST.CDS.3594 and Aeromonas_bestiarum_S23_bc23__testmultiplegenomes.RAST.CDS.3449) or Aeromonas_bestiarum_S23_bc23__testmultiplegenomes.RAST.CDS.2465 or Aeromonas_bestiarum_S23_bc23__testmultiplegenomes.RAST.CDS.1453 or Aeromonas_bestiarum_S23_bc23__testmultiplegenomes.RAST.CDS.3971 or Aeromonas_bestiarum_S23_bc23__testmultiplegenomes.RAST.CDS.3974 | -
RNA transcription | → RNA transcription | cytosol | - | Aeromonas_bestiarum_S23_bc23__testmultiplegenomes.RAST.CDS.3425 and Aeromonas_bestiarum_S23_bc23__testmultiplegenomes.RAST.CDS.2918 and (Aeromonas_bestiarum_S23_bc23__testmultiplegenomes.RAST.CDS.3975 or Aeromonas_bestiarum_S23_bc23__testmultiplegenomes.RAST.CDS.3976) and (Aeromonas_bestiarum_S23_bc23__testmultiplegenomes.RAST.CDS.3976 or Aeromonas_bestiarum_S23_bc23__testmultiplegenomes.RAST.CDS.3975) and Aeromonas_bestiarum_S23_bc23__testmultiplegenomes.RAST.CDS.229 and Aeromonas_bestiarum_S23_bc23__testmultiplegenomes.RAST.CDS.3678 and Aeromonas_bestiarum_S23_bc23__testmultiplegenomes.RAST.CDS.2882 and Aeromonas_bestiarum_S23_bc23__testmultiplegenomes.RAST.CDS.1154 | -
Boundary reactions, cytosol, leaves the system: 5-deoxyribose; Hydroquinone; KDO(2)-lipid IV(A) with laurate.
Boundary reactions, cytosol, both ways: 4,5-dihydroxy-2,3-pentanedione; Produced biomass.
Boundary reactions, extracellular space, both ways: 1,5-Diaminopentane; 2-Hydroxyphenylacetate; Acetate; Acetaldehyde; N-acetyl-D-glucosamine; Adenine; Adenosylcobalamin; D-alanine; L-alanine; D-Alanyl-D-alanine; L-arabinose; Arbutin; L-arginine; L-aspartate; Biotin; calcium(2+); Cob(I)alamin; Cadmium; L-cysteinylglycine; Choline; N,N-diacetylchitobiose; Citrate; Chloride; Carbon dioxide; Co2+; Cu2+; Deoxycytidine; Ethanol; Fe2+; Fe3+; Ferrichrome; Formate; D-Fructose; L-Fucose 1-phosphate; Fumarate; D-Glucose 6-phosphate; D-Galactose; galactitol; D-Glucosamine; glycolaldehyde; D-glucose; L-glutamine; L-glutamate; glycine betaine; Glycerol; Glycerol 3-phosphate; Gly-Cys; proton; Water; Hexadecanoate (n-C16:0); Hg2+; L-histidine; Hypoxanthine; L-isoleucine; Indole; potassium; D-lactate; L-leucine; L-lysine; D-Malate; L-malate; Maltose; Maltohexaose; maltotriose; D-Mannose; D-Mannose 6-phosphate; D-Methionine; L-methionine; L-methionine-R-sulfoxide; L-Methionine Sulfoxide; magnesium; Mn2+; D-Mannitol; Sodium; Ammonium; nickel; NMN; O2; octadecanoate (n-C18:0); Ornithine; oxalate(2-); Lead; L-phenylalanine; Protoheme; hydrogenphosphate; (R)-Pantothenate; Diphosphate; Phenylpropanoate; L-proline; Putrescine; D-ribose; Riboflavin; Salicin; D-glucitol; L-serine; Siroheme; sulfate; Spermidine; Succinate; Sucrose; Thiamin; Trehalose; L-tryptophan; thiosulfate(2-); tetradecanoate (n-C14:0); L-tyrosine; uracil; L-valine; Xanthine; Zinc.

Subsystem: Exchange/demand reaction